A KEGG organism pathway
Organism: Musca domestica (house fly) (Eukaryotes > Animals > Insects > Diptera)
Projected from a reference pathway through KEGG orthologs, so not all of it need apply to this organism.

Reactions:
* Retinoate => all-trans-Retinoyl-beta-glucuronide. Retinoate + UDP-glucuronate <=> all-trans-Retinoyl-beta-glucuronide + UDP (R02902, EC 2.4.1.17). Catalysed by glucuronosyltransferase: 101889773, 101890271, Ugt301D1 (101892660), 101893798, 101895816, 101897074, 101900174, Ugt317A1 (101900184), 131800325, Ugt307A1 (131802041), 131803121, 131804196.
* 11-cis-Retinol => 11-cis-Retinyl palmitate. Palmitoyl-CoA + 11-cis-Retinol <=> CoA + 11-cis-Retinyl palmitate (R08381, EC 2.3.1.76). Catalysed by diacylglycerol O-acyltransferase 1: mdy (101894841).
* 9-cis-Retinol <=> 9-cis-Retinal. 9-cis-Retinol + NADP+ <=> 9-cis-Retinal + NADPH + H+ (R08383, EC 1.1.1.-). Catalysed by dehydrogenase/reductase SDR family member 4: Dhrs4 (101891977).
* Retinol <=> Retinal. Retinol + NAD+ <=> Retinal + NADH + H+ (R02124, EC 1.1.1.1, 1.1.1.105). Catalysed by alcohol dehydrogenase: 101900934; S-(hydroxymethyl)glutathione dehydrogenase / alcohol dehydrogenase: Fdh (101888268); all-trans-retinol dehydrogenase (NAD+): 101890521, Ldsdh1 (101891656), 101891702, 101900159, 131806324.
* Retinol => Retinyl ester. Acyl-CoA + Retinol <=> CoA + Retinyl ester (R02366, EC 2.3.1.76). Catalysed by diacylglycerol O-acyltransferase 1: mdy.
* Retinol <=> Retinyl palmitate. Palmitoyl-CoA + Retinol <=> CoA + Retinyl palmitate (R02367, EC 2.3.1.76). Catalysed by diacylglycerol O-acyltransferase 1: mdy.
* Retinol <=> Retinal. Retinol + NADP+ <=> Retinal + NADPH + H+ (R08379, EC 1.1.1.300, 1.1.1.-). Catalysed by dehydrogenase/reductase SDR family member 4: Dhrs4.

Compounds on the reference map, across all species:
Retinal; Retinol; Retinoate; Rhodopsin; 11-cis-Retinol; Retinyl ester; beta-Carotene; 11-cis-Retinal; Retinyl palmitate; 11-cis-Retinyl palmitate; Bathorhodopsin; Lumirhodopsin; Metarhodopsin; Iodopsin; all-trans-Retinoyl-beta-glucuronide; all-trans-13,14-Dihydroretinol; 9-cis-Retinoic acid; all-trans-4-Hydroxyretinoic acid; all-trans-4-Oxoretinoic acid; all-trans-18-Hydroxyretinoic acid; all-trans-5,6-Epoxyretinoic acid; 9-cis-Retinal; 9-cis-Retinol; 4-Oxoretinol; all-trans-3,4-Didehydroretinol

The pathway described above: Retinol metabolism - Musca domestica (house fly)
KEGG pathway mde00830
Class: Metabolism > Metabolism of cofactors and vitamins
